Threonine and Lysine Metabolism in Thermosediminibacter oceani DSM 16646
Subsystem of EMBL GEMs Thermosediminibacter oceani DSM 16646, a genome-scale metabolic model of Thermosediminibacter oceani DSM 16646. It holds 12 reactions and 11 genes.
The model file names no subsystems; reactions are grouped by the subsystem or pathway that their identifiers have in BiGG, VMH, KEGG or MetaCyc, so a group may be only a fragment of its pathway.

- L-Aspartate 4-semialdehyde + NADP+ + Phosphate ⇌ 4-Phospho-L-aspartate + H+ + NADPH in the cytosol. Aspartate-semialdehyde dehydrogenase (EC 1.2.1.11), encoded by WP_013275443.1.
- L-Aspartate + ATP ⇌ 4-Phospho-L-aspartate + ADP in the cytosol. Aspartate kinase (EC 2.7.2.4), encoded by WP_013275444.1.
- L-Allo-threonine + NADP+ ⇌ L-2-Amino-3-oxobutanoate + H+ + NADPH in the cytosol. L-allo-threonine dehydrogenase (EC 1.1.1.381), no gene assigned.
- L-Aspartate 4-semialdehyde + Pyruvate → 2,3-Dihydrodipicolinate + H+ + 2 H2O in the cytosol. Dihydrodipicolinate synthase, encoded by WP_013274866.1.
- 2,3-Dihydrodipicolinate + H+ + NADPH → NADP+ + 2,3,4,5-Tetrahydrodipicolinate in the cytosol. Dihydrodipicolinate reductase (NADPH) (EC 1.3.1.26), encoded by WP_013275694.1.
- H2O + Succinyl-CoA + 2,3,4,5-Tetrahydrodipicolinate → CoA + N-Succinyl-2-L-amino-6-oxoheptanedioate in the cytosol. Tetrahydrodipicolinate succinylase (EC 2.3.1.117), no gene assigned.
- 2-Oxoglutarate + N-Succinyl-LL-2,6-diaminoheptanedioate ⇌ L-Glutamate + N-Succinyl-2-L-amino-6-oxoheptanedioate in the cytosol. Succinyldiaminopimelate transaminase (EC 2.6.1.17), encoded by WP_013275821.1.
- H2O + N-Succinyl-LL-2,6-diaminoheptanedioate → LL-2,6-Diaminoheptanedioate + Succinate in the cytosol. Succinyl-diaminopimelate desuccinylase (EC 3.5.1.18), encoded by WP_013276516.1 or WP_013276733.1.
- LL-2,6-Diaminoheptanedioate ⇌ Meso-2,6-Diaminoheptanedioate in the cytosol. Diaminopimelate epimerase (EC 5.1.1.7), encoded by WP_041423872.1.
- Meso-2,6-Diaminoheptanedioate + H+ → CO2 + L-Lysine in the cytosol. Diaminopimelate decarboxylase (EC 4.1.1.20), encoded by WP_013275937.1.
- H+ + L-Lysine → 1,5-Diaminopentane + CO2 in the cytosol. Lysine decarboxylase (EC 4.1.1.18), encoded by WP_013276919.1.
- H2O + O-Phospho-L-homoserine → Phosphate + L-Threonine in the cytosol. Threonine synthase (EC 4.2.3.1), encoded by WP_041424154.1.

Genes: WP_013275443.1, WP_013275444.1, WP_013275937.1, WP_041423872.1, WP_013275694.1, WP_013274866.1, WP_013276919.1, WP_013276516.1, WP_013276733.1, WP_013275821.1, WP_041424154.1